D-ribose degradation in Agromyces seonyuensis

Class: Carbohydrate metabolism. Proteins placed by automatic annotation (unreviewed entries).

Sub-pathway: D-ribose 5-phosphate from beta-D-ribopyranose
Step 2 of 2: ribokinase (EC 2.7.1.15). Genes: rbsK (GB864_13305, A0A6I4NZD3)
  D-ribose + ATP = D-ribose 5-phosphate + ADP + H(+) [RHEA:13697]
